# D-Glucarate and D-Galactarate Degradation (SMP0644184, PW684529)

Organism: Bacteroides xylanisolvens XB1A
Category: Metabolite Pathway / Metabolic
Propagated by homology from SMP0000816

## Description
Galactarate is a naturally occurring dicarboxylic acid analog of D-galactose. E. coli can use both diacid sugars galactarate and D-glucarate as the sole source of carbon for growth. The initial step in the degradation of galactarate is its dehydration to 5-dehydro-4-deoxy-D-glucarate(2--) by galactarate dehydratase. Glucaric acid can also be dehydrated by a glucarate dehydratase resulting in water and 5-dehydro-4-deoxy-D-glucarate(2--). The 5-dehydro-4-deoxy-D-glucarate(2--) is then metabolized by a alpha-dehydro-beta-deoxy-D-glucarate aldolase resulting in pyruvic acid and a tartonate semialdehyde. Pyruvic acid interacts with coenzyme A through a NAD driven Pyruvate dehydrogenase complex resulting in a carbon dioxide, an NADH and an acetyl-CoA. The tartronate semialdehyde interacts with a hydrogen ion through a NADPH driven tartronate semialdehyde reductase resulting in a NADP and a glyceric acid. The glyceric acid is phosphorylated by an ATP-driven glycerate kinase 2 resulting in an ADP, a hydrogen ion and a 2-phosphoglyceric acid. The latter compound is dehydrated by an enolase resulting in the release of water and a phosphoenolpyruvic acid. The phosphoenolpyruvic acid interacts with a hydrogen ion through an ADP driven pyruvate kinase resulting in an ATP and a pyruvic acid. The pyruvic acid then interacts with water and an ATP through a phosphoenolpyruvate synthetase resulting in the release of a hydrogen ion, a phosphate, an AMP and a Phosphoenolpyruvic acid.

## Proteins
Pyruvate kinase; 6-phosphogluconate dehydrogenase, decarboxylating; Glycerate kinase; Beta-galactosidase; Enolase

## Genes in the diagram
BXY_20210, BXY_03840

## Compounds and other labels in the diagram
2-Dehydro-3-deoxy-D-glucarate; 2-Phosphoglyceric acid; 5-dehydro-4-deoxy-D-glucarate(2−); Acetyl-CoA; Adenosine diphosphate; Adenosine monophosphate; Adenosine triphosphate; Carbon dioxide; Coenzyme A; D-Glucaric acid; Galactaric acid; Glyceric acid; Hydrogen Ion; NAD; NADH; NADP; NADPH; Phosphate; Phosphoenolpyruvic acid; Pyruvic acid; Tartronate semialdehyde; Water

## Reactions among these elements
1. Glyceric acid + Adenosine triphosphate => Hydrogen Ion + Adenosine diphosphate + 2-Phosphoglyceric acid; enzyme: glycerate kinase
2. Phosphoenolpyruvic acid + Adenosine diphosphate + Hydrogen Ion => Adenosine triphosphate + Pyruvic acid; enzyme: pyruvate kinase, Pyruvate kinase
3. NAD + Coenzyme A + Pyruvic acid => Acetyl-CoA + Carbon dioxide + NADH
4. Phosphoenolpyruvic acid => Water + 2-Phosphoglyceric acid; enzyme: enolase